UDP-N-acetyl-alpha-D-glucosamine biosynthesis in Candidatus Kinetoplastidibacterium stringomonadis TCC290E

Class: Nucleotide-sugar biosynthesis. Proteins placed by automatic annotation (unreviewed entries).

Sub-pathway: UDP-N-acetyl-alpha-D-glucosamine from N-acetyl-alpha-D-glucosamine 1-phosphate
Step 1 of 1: UDP-N-acetylglucosamine diphosphorylase (EC 2.7.7.23); glucosamine-1-phosphate N-acetyltransferase (EC 2.3.1.157). Genes: glmU (CONE_0246, M1LR52)
  N-acetyl-alpha-D-glucosamine 1-phosphate + UTP + H(+) = UDP-N-acetyl-alpha-D-glucosamine + diphosphate [RHEA:13509]
  alpha-D-glucosamine 1-phosphate + acetyl-CoA = N-acetyl-alpha-D-glucosamine 1-phosphate + CoA + H(+) [RHEA:13725]
